Two-component system - Acetoanaerobium noterae
KEGG pathway anot02020
Organism: Acetoanaerobium noterae (Prokaryotes > Bacteria > Clostridia > Acetoanaerobium)
Derived from the reference map by orthology, which does not show that the pathway is active here.
Only part of this genome's gene assignments is listed here.
Class: Environmental Information Processing > Signal transduction

Two-component signal transduction systems enable bacteria to sense, respond, and adapt to changes in their environment or in their intracellular state. Each two-component system consists of a sensor protein-histidine kinase (HK) and a response regulator (RR). In the prototypical two-component pathway, the sensor HK phosphorylates its own conserved His residue in response to a signal(s) in the environment. Subsequently, the phosphoryl group of HK is transferred onto a specific Asp residue on the RR. The activated RR can then effect changes in cellular physiology, often by regulating gene expression. Two-component pathways thus often enable cells to sense and respond to stimuli by inducing changes in transcription.

Interactions and regulation (reference wiring, genes placed by orthology)
  Orthophosphate is linked to phoR (relation type not given).
  phoR activates phoP by phosphorylation.
  cheA activates cheB_6 and cheV by phosphorylation.
  sasA_6 activates arlR_2 by phosphorylation.
  Pyruvate activates ypdA.

Genes
  cheR (ANDSL2_14340): chemotaxis protein methyltransferase CheR [K00575; EC 2.1.1.80]
  atoD (ANDSL2_11180): acetate CoA/acetoacetate CoA-transferase alpha subunit [K01034; EC 2.8.3.8, 2.8.3.9]
  ctfB (ANDSL2_11190): acetate CoA/acetoacetate CoA-transferase beta subunit [K01035; EC 2.8.3.8, 2.8.3.9]
  glsA2 (ANDSL2_17980): glutaminase [K01425; EC 3.5.1.2]
  pomA (ANDSL2_17060): chemotaxis protein MotA [K02556]
  rpoN (ANDSL2_06310): RNA polymerase sigma-54 factor [K03092]
  cheA (ANDSL2_16900): two-component system, chemotaxis family, sensor kinase CheA [K03407; EC 2.7.13.3]
  cheB_6 (ANDSL2_16910): two-component system, chemotaxis family, protein-glutamate methylesterase/glutaminase [K03412; EC 3.1.1.61, 3.5.1.44]
  cheV (ANDSL2_15500): two-component system, chemotaxis family, chemotaxis protein CheV [K03415]
  phoR (ANDSL2_18620): two-component system, OmpR family, phosphate regulon sensor histidine kinase PhoR [K07636; EC 2.7.13.3]
  phoP (ANDSL2_18630): two-component system, OmpR family, alkaline phosphatase synthesis response regulator PhoP [K07658]
  sasA_6 (ANDSL2_22020): two-component system, OmpR family, sensor histidine kinase ArlS [K18940; EC 2.7.13.3]
  arlR_2 (ANDSL2_22030): two-component system, OmpR family, response regulator ArlR [K18941]
  ypdA (ANDSL2_10740): Sensor histidine kinase YpdA [K27884; EC 2.7.13.3]
